Steroid biosynthesis - Aspergillus puulaauensis
KEGG pathway apuu00100
Organism: Aspergillus puulaauensis (Eukaryotes > Fungi > Ascomycetes > Eurotiomycetes)
Projected from a reference pathway through KEGG orthologs, so not all of it need apply to this organism.
Class: Metabolism > Lipid metabolism

## Ergocalciferol biosynthesis, FPP => ergosterol/ergocalciferol (module M00102, partly present)
Step 1: trans,trans-Farnesyl diphosphate => Presqualene diphosphate. 2 trans,trans-Farnesyl diphosphate <=> Diphosphate + Presqualene diphosphate (R00702, EC 2.5.1.21). Catalysed by farnesyl-diphosphate farnesyltransferase: ERG9 (APUU_31416A).
Step 2: Presqualene diphosphate => Squalene. Presqualene diphosphate + NADPH + H+ <=> Diphosphate + Squalene + NADP+ (R02872, EC 2.5.1.21). Catalysed by farnesyl-diphosphate farnesyltransferase: ERG9.
Step 3: Squalene => (S)-2,3-Epoxysqualene. Reaction R02874. No gene is listed for this step.
Step 4: (S)-2,3-Epoxysqualene <=> Lanosterol (R03199, EC 5.4.99.7). Catalysed by lanosterol synthase: ERG7_3 (APUU_60585A), ERG7_1 (APUU_20800A), ERG7_2 (APUU_31278A).
Step 5: Lanosterol => 4,4-Dimethyl-5alpha-cholesta-8,14,24-trien-3beta-ol. Lanosterol + 3 [Reduced NADPH---hemoprotein reductase] + 3 Oxygen <=> 4,4-Dimethyl-5alpha-cholesta-8,14,24-trien-3beta-ol + Formate + 3 [Oxidized NADPH---hemoprotein reductase] + 4 H2O (R05640, EC 1.14.14.154). Catalysed by sterol 14alpha-demethylase: ERG11_2 (APUU_60531S), ERG11_1 (APUU_21172A).
Step 6: 4,4-Dimethyl-5alpha-cholesta-8,14,24-trien-3beta-ol => 14-Demethyllanosterol. 14-Demethyllanosterol + NADP+ <=> 4,4-Dimethyl-5alpha-cholesta-8,14,24-trien-3beta-ol + NADPH + H+ (R05639, EC 1.3.1.70). Catalysed by Delta14-sterol reductase: APUU_22173S, ERG24 (APUU_40244S).
Step 7: 14-Demethyllanosterol => 4alpha-Methylzymosterol-4-carboxylate. 14-Demethyllanosterol + 6 Ferrocytochrome b5 + 3 Oxygen + 6 H+ <=> 4alpha-Methylzymosterol-4-carboxylate + 6 Ferricytochrome b5 + 4 H2O (R07509, EC 1.14.18.9). Catalysed by methylsterol monooxygenase: ERG25_1 (APUU_10643A), ERG25_3 (APUU_80630A), APUU_21878S.
Step 8: 4alpha-Methylzymosterol-4-carboxylate => 3-Keto-4-methylzymosterol. 4alpha-Methylzymosterol-4-carboxylate + NADP+ <=> 3-Keto-4-methylzymosterol + NADPH + H+ + CO2 (R07494, EC 1.1.1.170). Catalysed by sterol-4alpha-carboxylate 3-dehydrogenase (decarboxylating): ERG26_2 (APUU_80379S).
Step 9: 3-Keto-4-methylzymosterol => 4alpha-Methylzymosterol. 3-Keto-4-methylzymosterol + NADPH + H+ <=> 4alpha-Methylzymosterol + NADP+ (R07495, EC 1.1.1.270). Catalysed by 3-keto steroid reductase: ERG27 (APUU_40944S).
Step 10: 4alpha-Methylzymosterol => 4alpha-Carboxy-5alpha-cholesta-8,24-dien-3beta-ol. 4alpha-Methylzymosterol + 6 Ferrocytochrome b5 + 3 Oxygen + 6 H+ <=> 4alpha-Carboxy-5alpha-cholesta-8,24-dien-3beta-ol + 6 Ferricytochrome b5 + 4 H2O (R12403, EC 1.14.18.9). Catalysed by methylsterol monooxygenase: ERG25_1, ERG25_3, APUU_21878S.
Step 11: 4alpha-Carboxy-5alpha-cholesta-8,24-dien-3beta-ol => Zymosterone. 4alpha-Carboxy-5alpha-cholesta-8,24-dien-3beta-ol + NADP+ <=> Zymosterone + NADPH + H+ + CO2 (R12404, EC 1.1.1.170). Catalysed by sterol-4alpha-carboxylate 3-dehydrogenase (decarboxylating): ERG26_2.
Step 12: Zymosterone => Zymosterol. Zymosterone + NADPH + H+ <=> Zymosterol + NADP+ (R12405, EC 1.1.1.270). Catalysed by 3-keto steroid reductase: ERG27.
Step 13: Zymosterol => Fecosterol. S-Adenosyl-L-methionine + Zymosterol <=> S-Adenosyl-L-homocysteine + Fecosterol (R04427, EC 2.1.1.41). Catalysed by sterol 24-C-methyltransferase: ERG6_2 (APUU_80754S), APUU_21581S, ERG6_1 (APUU_22198S).
Step 14: Fecosterol <=> Episterol (R07497). Catalysed by C-8 sterol isomerase: ERG2 (APUU_11601S).
Step 15: Episterol => 5-Dehydroepisterol. Episterol + 2 Ferrocytochrome b5 + Oxygen + 2 H+ <=> 5-Dehydroepisterol + 2 Ferricytochrome b5 + 2 H2O (R07491, EC 1.14.19.20). Catalysed by Delta7-sterol 5-desaturase: APUU_60236S, ERG3_1 (APUU_10781A).
Step 16: 5-Dehydroepisterol => Ergosta-5,7,22,24(28)-tetraen-3beta-ol. 5-Dehydroepisterol + NADPH + H+ + Oxygen <=> Ergosta-5,7,22,24(28)-tetraen-3beta-ol + NADP+ + 2 H2O (R07506, EC 1.14.19.41). Catalysed by sterol 22-desaturase: APUU_60358A, ERG5 (APUU_40308A).
Step 17: Ergosta-5,7,22,24(28)-tetraen-3beta-ol => Ergosterol. Ergosterol + NADP+ <=> Ergosta-5,7,22,24(28)-tetraen-3beta-ol + NADPH + H+ (R05641, EC 1.3.1.71). Catalysed by Delta24(24(1))-sterol reductase: ERG4_1 (APUU_41300A), ERG4_2 (APUU_71128S).
Step 18: Ergosterol => Vitamin D2. Ergosterol + hn <=> Vitamin D2 (R03677). Non-enzymatic.

## Cholesterol biosynthesis, FPP => cholesterol (module M00101, partly present)
Step 1: trans,trans-Farnesyl diphosphate => Presqualene diphosphate. Reaction R00702 (ERG9), as in step 1 of module M00102.
Step 2: Presqualene diphosphate => Squalene. Reaction R02872 (ERG9), as in step 2 of module M00102.
Step 3: Squalene => (S)-2,3-Epoxysqualene. Reaction R02874. No gene is listed for this step.
Step 4: (S)-2,3-Epoxysqualene => Lanosterol. Reaction R03199 (ERG7_3, ERG7_1, ERG7_2), as in step 4 of module M00102.
Step 5: Lanosterol => 4,4-Dimethyl-5alpha-cholesta-8,14,24-trien-3beta-ol. Reaction R05640 (ERG11_2, ERG11_1), as in step 5 of module M00102.
Step 6: 4,4-Dimethyl-5alpha-cholesta-8,14,24-trien-3beta-ol => 14-Demethyllanosterol. Reaction R05639 (APUU_22173S, ERG24), as in step 6 of module M00102.
Step 7: 14-Demethyllanosterol => 4alpha-Methylzymosterol-4-carboxylate. Reaction R07509 (ERG25_1, ERG25_3, APUU_21878S), as in step 7 of module M00102.
Step 8: 4alpha-Methylzymosterol-4-carboxylate => 3-Keto-4-methylzymosterol. Reaction R07494 (ERG26_2), as in step 8 of module M00102.
Step 9: 3-Keto-4-methylzymosterol => 4alpha-Methylzymosterol. Reaction R07495 (ERG27), as in step 9 of module M00102.
Step 10: 4alpha-Methylzymosterol => 4alpha-Carboxy-5alpha-cholesta-8,24-dien-3beta-ol. Reaction R12403 (ERG25_1, ERG25_3, APUU_21878S), as in step 10 of module M00102.
Step 11: 4alpha-Carboxy-5alpha-cholesta-8,24-dien-3beta-ol => Zymosterone. Reaction R12404 (ERG26_2), as in step 11 of module M00102.
Step 12: Zymosterone => Zymosterol. Reaction R12405 (ERG27), as in step 12 of module M00102.
Step 13: Zymosterol <=> 5alpha-Cholest-8-en-3beta-ol. Reaction R07498. No gene is listed for this step.
Step 14: 5alpha-Cholest-8-en-3beta-ol => Lathosterol. Lathosterol <=> 5alpha-Cholest-8-en-3beta-ol (R03353, EC 5.3.3.5). Catalysed by cholestenol Delta-isomerase: APUU_50962A, APUU_21312A.
Step 15: Lathosterol => 7-Dehydrocholesterol. Lathosterol + 2 Ferrocytochrome b5 + Oxygen + 2 H+ <=> 7-Dehydrocholesterol + 2 Ferricytochrome b5 + 2 H2O (R07215, EC 1.14.19.20). Catalysed by Delta7-sterol 5-desaturase: APUU_60236S, ERG3_1.
Step 16: 7-Dehydrocholesterol => Cholesterol. Cholesterol + NAD+ <=> 7-Dehydrocholesterol + NADH + H+ (R01451, EC 1.3.1.21). Catalysed by 7-dehydrocholesterol reductase: APUU_22197A, APUU_40100A. Alternatively: Cholesterol + NADP+ <=> 7-Dehydrocholesterol + NADPH + H+ (R01456, EC 1.3.1.21). Catalysed by 7-dehydrocholesterol reductase: APUU_22197A, APUU_40100A.

## Further reactions
Cycloartenol => 24-Methylidenecycloartanol. Cycloartenol + S-Adenosyl-L-methionine <=> 24-Methylidenecycloartanol + S-Adenosyl-L-homocysteine (R07481, EC 2.1.1.41). Catalysed by sterol 24-C-methyltransferase: ERG6_2, APUU_21581S, ERG6_1.
Obtusifoliol => 4alpha-Methyl-5alpha-ergosta-8,14,24(28)-trien-3beta-ol. Obtusifoliol + 3 [Reduced NADPH---hemoprotein reductase] + 3 Oxygen <=> 4alpha-Methyl-5alpha-ergosta-8,14,24(28)-trien-3beta-ol + Formate + 3 [Oxidized NADPH---hemoprotein reductase] + 4 H2O (R05731, EC 1.14.14.154). Catalysed by sterol 14alpha-demethylase: ERG11_2, ERG11_1.
4alpha-Methyl-5alpha-ergosta-8,14,24(28)-trien-3beta-ol => 4alpha-Methylfecosterol. 4alpha-Methyl-5alpha-ergosta-8,14,24(28)-trien-3beta-ol + NADPH + H+ <=> 4alpha-Methylfecosterol + NADP+ (R07483, EC 1.3.1.70). Catalysed by Delta14-sterol reductase: APUU_22173S, ERG24.
4alpha-Methylfecosterol <=> 24-Methylenelophenol (R07484, EC 5.3.3.5). Catalysed by cholestenol Delta-isomerase: APUU_50962A, APUU_21312A.
Delta7-Avenasterol => 5-Dehydroavenasterol. Delta7-Avenasterol + 2 Ferrocytochrome b5 + Oxygen + 2 H+ <=> 5-Dehydroavenasterol + 2 Ferricytochrome b5 + 2 H2O (R07486, EC 1.14.19.20). Catalysed by Delta7-sterol 5-desaturase: APUU_60236S, ERG3_1.
5-Dehydroavenasterol <=> Isofucosterol (R07487, EC 1.3.1.21). Catalysed by 7-dehydrocholesterol reductase: APUU_22197A, APUU_40100A.
5-Dehydroepisterol <=> 24-Methylenecholesterol (R07492, EC 1.3.1.21). Catalysed by 7-dehydrocholesterol reductase: APUU_22197A, APUU_40100A.
Episterol => 5,7,24(28)-Ergostatrienol. Episterol + 2 Ferrocytochrome b5 + Oxygen + 2 H+ <=> 5,7,24(28)-Ergostatrienol + 2 Ferricytochrome b5 + 2 H2O (R07505). Catalysed by Delta7-sterol 5-desaturase: APUU_60236S, ERG3_1.
Lanosterol => 4,4-Dimethyl-5alpha-cholesta-8,14,24-trien-3beta-ol. Lanosterol + 6 Reduced ferredoxin + 6 H+ + 3 Oxygen <=> 4,4-Dimethyl-5alpha-cholesta-8,14,24-trien-3beta-ol + Formate + 6 Oxidized ferredoxin + 4 H2O (R12323, EC 1.14.15.36). Catalysed by sterol 14alpha-demethylase: ERG11_2, ERG11_1.
Zymosterol <=> 5alpha-Cholesta-7,24-dien-3beta-ol (R04804, EC 5.3.3.5). Catalysed by cholestenol Delta-isomerase: APUU_50962A, APUU_21312A.
Cholesterol <=> Cholesterol ester. Acyl-CoA + Cholesterol <=> CoA + Cholesterol ester (R01461, EC 2.3.1.26). Catalysed by sterol O-acyltransferase: APUU_60437A.
Cholesterol ester => Cholesterol. Cholesterol ester + H2O <=> Cholesterol + Fatty acid (R01462, EC 3.1.1.13). Catalysed by lysosomal acid lipase/cholesteryl ester hydrolase: TGL1 (APUU_70972S); TAG lipase / steryl ester hydrolase / phospholipase A2 / LPA acyltransferase: APUU_21402A.

## Compounds on the reference map, across all species
Cholesterol; trans,trans-Farnesyl diphosphate; Squalene; (S)-2,3-Epoxysqualene; 7-Dehydrocholesterol; Lathosterol; Calcidiol; Calcitriol; Ergosterol; Lanosterol; beta-Sitosterol; Campesterol; Desmosterol; Cycloartenol; Obtusifoliol; Cycloeucalenol; Cholesterol ester; Presqualene diphosphate; 5alpha-Cholest-8-en-3beta-ol; Fecosterol; 4alpha-Methylzymosterol; 7-Dehydrodesmosterol; 14-Demethyllanosterol; 24,25-Dihydrolanosterol; Zymosterol; 5alpha-Cholesta-7,24-dien-3beta-ol; Ergosta-5,7,22,24(28)-tetraen-3beta-ol; Vitamin D2; Stigmasterol; Vitamin D3; Secalciferol; Brassicasterol; Isofucosterol; 24-Methylidenecycloartanol; 4,4-Dimethyl-5alpha-cholesta-8,14,24-trien-3beta-ol; 4alpha-Methyl-5alpha-ergosta-8,14,24(28)-trien-3beta-ol; 24-Methylenelophenol; 24-Ethylidenelophenol; 4alpha-Methylfecosterol; Episterol; 5-Dehydroepisterol; 24-Methylenecholesterol; Delta7-Avenasterol; 5-Dehydroavenasterol; 4alpha-Methylzymosterol-4-carboxylate; 3-Keto-4-methylzymosterol; 4,4-Dimethyl-5alpha-cholesta-8-en-3beta-ol; Calcitetrol; 24-epi-Campesterol; 4alpha-Carboxy-5alpha-cholesta-8,24-dien-3beta-ol; 3beta-Hydroxy-4beta,14alpha-dimethyl-9beta,19-cyclo-5alpha-ergost-24(24(1))-en-4alpha-carboxylate; 3beta-Hydroxyergosta-7,24(24(1))-dien-4alpha-carboxylate; 4alpha-Carboxy-stigmasta-7,24(24(1))-dien-3beta-ol; Cycloeucalenone; Episterone; Avenastenone; Zymosterone

## Related pathways
Terpenoid backbone biosynthesis
